Sulfate assimilation in Botrytis elliptica

Class: Sulfur metabolism. Proteins placed by automatic annotation (unreviewed entries).

Member: adenylyl-sulfate kinase (EC 2.7.1.25); sulfate adenylyltransferase (EC 2.7.7.4). Genes: MET3 (BELL_0684g00030, A0A4Z1JBR0)
  adenosine 5'-phosphosulfate + ATP = 3'-phosphoadenylyl sulfate + ADP + H(+) [RHEA:24152]
  sulfate + ATP + H(+) = adenosine 5'-phosphosulfate + diphosphate [RHEA:18133]
